Complex: Predicted complex PLCG2
Organism: Homo sapiens
Complex Portal accession: CPX-11058

Components:
1. PLCG2 (1-phosphatidylinositol 4,5-bisphosphate phosphodiesterase gamma-2, UniProt P16885)
2. UniProt Q13748

hu.MAP: huMAP3_04623.1
Evidence: machine learning method evidence used in automatic assertion (ECO:0008004)